Regulon: glysoja_032770 targets
Species: Glycine soja
Database: PlantRegMap
Method: promoter motif matches that lie in conserved elements or pass the FunTFBS conservation filter

Targets with a functional binding site (FunTFBS) (26):
glysoja_000385, glysoja_001327, glysoja_001773, glysoja_001807, glysoja_003182, glysoja_004150, glysoja_005568, glysoja_015584, glysoja_016031, glysoja_016082, glysoja_016332, glysoja_021894, glysoja_022682, glysoja_023286, glysoja_026272, glysoja_030536, glysoja_031468, glysoja_031512, glysoja_032591, glysoja_033357, glysoja_034081, glysoja_039410, glysoja_042100, glysoja_043649, glysoja_045839,
glysoja_046996

Targets with a motif in a conserved element (214):
glysoja_006791, glysoja_036563, glysoja_039712, glysoja_019182, glysoja_019286, glysoja_033920, glysoja_047138, glysoja_033537, glysoja_007271, glysoja_035668, glysoja_009536, glysoja_044537, glysoja_028817, glysoja_025930, glysoja_005763, glysoja_017039, glysoja_030191, glysoja_046197, glysoja_020265, glysoja_046635, glysoja_007951, glysoja_035569, glysoja_001097, glysoja_022176, glysoja_030588,
glysoja_016323, glysoja_024941, glysoja_026118, glysoja_031312, glysoja_018245, glysoja_024943, glysoja_009124, glysoja_006420, glysoja_005198, glysoja_025662, glysoja_037607, glysoja_035759, glysoja_003332, glysoja_002284, glysoja_010057, glysoja_021467, glysoja_039713, glysoja_000254, glysoja_041014, glysoja_030059, glysoja_002084, glysoja_046227, glysoja_038334, glysoja_035254, glysoja_003016,
glysoja_001237, glysoja_043761, glysoja_017646, glysoja_009396, glysoja_044468, glysoja_034802, glysoja_011783, glysoja_033062, glysoja_040506, glysoja_015871, glysoja_028999, glysoja_025566, glysoja_038060, glysoja_017617, glysoja_038050, glysoja_042304, glysoja_011387, glysoja_019616, glysoja_034543, glysoja_043134, glysoja_021550, glysoja_013859, glysoja_031265, glysoja_029907, glysoja_017648,
glysoja_016772, glysoja_012519, glysoja_045626, glysoja_041813, glysoja_026434, glysoja_039479, glysoja_002891, glysoja_033086, glysoja_018817, glysoja_008188, glysoja_020027, glysoja_000111, glysoja_021352, glysoja_025268, glysoja_010720, glysoja_038018, glysoja_020445, glysoja_046733, glysoja_015993, glysoja_041426, glysoja_008109, glysoja_031612, glysoja_041348, glysoja_024531, glysoja_009290,
glysoja_027446, glysoja_024667, glysoja_044895, glysoja_008578, glysoja_041292, glysoja_028726, glysoja_007985, glysoja_010247, glysoja_018118, glysoja_035601, glysoja_044707, glysoja_048999, glysoja_023129, glysoja_040588, glysoja_030000, glysoja_013023, glysoja_042406, glysoja_030381, glysoja_038454, glysoja_030523, glysoja_040695, glysoja_043791, glysoja_008572, glysoja_001964, glysoja_043809,
glysoja_035742, glysoja_020621, glysoja_016418, glysoja_013952, glysoja_024899, glysoja_032039, glysoja_015931, glysoja_011019, glysoja_042515, glysoja_041759, glysoja_034292, glysoja_003783, glysoja_000591, glysoja_023056, glysoja_006069, glysoja_024035, glysoja_028091, glysoja_002219, glysoja_012475, glysoja_025530, glysoja_043634, glysoja_022837, glysoja_050184, glysoja_028655, glysoja_041771,
glysoja_013512, glysoja_041954, glysoja_041352, glysoja_025274, glysoja_038688, glysoja_035305, glysoja_046509, glysoja_009941, glysoja_017255, glysoja_047725, glysoja_039384, glysoja_012537, glysoja_026859, glysoja_019047, glysoja_034753, glysoja_020800, glysoja_012719, glysoja_006822, glysoja_048979, glysoja_030725, glysoja_023042, glysoja_033288, glysoja_003083, glysoja_003803, glysoja_025990,
glysoja_001465, glysoja_029389, glysoja_029873, glysoja_009391, glysoja_049131, glysoja_005911, glysoja_031117, glysoja_002731, glysoja_007048, glysoja_000525, glysoja_003017, glysoja_044648, glysoja_032944, glysoja_035935, glysoja_004160, glysoja_041516, glysoja_002500, glysoja_000257, glysoja_012675, glysoja_036967, glysoja_029655, glysoja_043808, glysoja_021693, glysoja_020298, glysoja_000911,
glysoja_025506, glysoja_040514, glysoja_022609, glysoja_049501, glysoja_025529, glysoja_024614, glysoja_000085, glysoja_050129, glysoja_019874, glysoja_043631, glysoja_003214, glysoja_031304, glysoja_013184, glysoja_027302
